Psychrobacter_glaciei_S31_bc26_testmultiplegenomes (TheMEMOLab/SalmonMicrobialGenomeAtlas_SMGA): Glycine, serine and threonine metabolism
Organism: Psychrobacter glaciei
23 reactions and 29 genes.
The model file names no subsystems; reactions are grouped by the subsystem or pathway that their identifiers have in BiGG, VMH, KEGG or MetaCyc, so a group may be only a fragment of its pathway.

1. Acetyl CoA glycine C acetyltransferase, EC 2.3.1.29
   Acetyl-CoA + Glycine → CoA + L-2-Amino-3-oxobutanoate  (cytosol)
   Genes: Psychrobacter_glaciei_S31_bc26__testmultiplegenomes.RAST.CDS.2449

2. L threonine NAD plus oxidoreductase, EC 1.1.1.103
   NAD+ + L-Threonine ⇌ H+ + NADH + L-2-Amino-3-oxobutanoate  (cytosol)
   Genes: Psychrobacter_glaciei_S31_bc26__testmultiplegenomes.RAST.CDS.2450

3. ATP L aspartate 4 phosphotransferase, EC 2.7.2.4
   ATP + L-Aspartate ⇌ ADP + 4-Phospho-L-aspartate  (cytosol)
   Genes: Psychrobacter_glaciei_S31_bc26__testmultiplegenomes.RAST.CDS.1753

4. L Aspartate 4 semialdehyde NADP plus oxidoreductase phosphorylating, EC 1.2.1.11
   H+ + NADPH + 4-Phospho-L-aspartate → Phosphate + NADP+ + L-Aspartate 4-semialdehyde  (cytosol)
   Genes: Psychrobacter_glaciei_S31_bc26__testmultiplegenomes.RAST.CDS.681

5. L Homoserine NAD plus oxidoreductase, EC 1.1.1.3
   NAD+ + L-Homoserine ⇌ H+ + NADH + L-Aspartate 4-semialdehyde  (cytosol)
   Genes: Psychrobacter_glaciei_S31_bc26__testmultiplegenomes.RAST.CDS.2367

6. L homoserine NADP plus oxidoreductase, EC 1.1.1.3
   NADP+ + L-Homoserine ⇌ H+ + NADPH + L-Aspartate 4-semialdehyde  (cytosol)
   Genes: Psychrobacter_glaciei_S31_bc26__testmultiplegenomes.RAST.CDS.2367

7. O phospho L serine phosphohydrolase, EC 3.1.3.3
   H2O + O-Phospho-L-serine → Phosphate + L-Serine  (cytosol)
   Genes: Psychrobacter_glaciei_S31_bc26__testmultiplegenomes.RAST.CDS.247 or Psychrobacter_glaciei_S31_bc26__testmultiplegenomes.RAST.CDS.959

8. L serine ammonia lyase, EC 4.2.1.13, 4.3.1.17, 4.3.1.19
   L-Serine → Ammonium + Pyruvate  (cytosol)
   Genes: (Psychrobacter_glaciei_S31_bc26__testmultiplegenomes.RAST.CDS.1481 and Psychrobacter_glaciei_S31_bc26__testmultiplegenomes.RAST.CDS.1481) or Psychrobacter_glaciei_S31_bc26__testmultiplegenomes.RAST.CDS.1135

9. 5 10 Methylenetetrahydrofolate glycine hydroxymethyltransferase, EC 2.1.2.1
   H2O + Glycine + 5,10-Methylenetetrahydrofolate ⇌ L-Serine + 5,6,7,8-Tetrahydrofolate  (cytosol)
   Genes: Psychrobacter_glaciei_S31_bc26__testmultiplegenomes.RAST.CDS.2325

10. L serine hydro lyase adding 1 C indol 3 ylglycerol 3 phosphate L tryptophan and glyceraldehyde 3 phosphate forming, EC 4.2.1.20
   L-Serine + C'-(3-Indolyl)-glycerol 3-phosphate → H2O + L-Tryptophan + Glyceraldehyde 3-phosphate  (cytosol)
   Genes: Psychrobacter_glaciei_S31_bc26__testmultiplegenomes.RAST.CDS.2141 and Psychrobacter_glaciei_S31_bc26__testmultiplegenomes.RAST.CDS.2139

11. S aminomethyldihydrolipoylprotein 6S tetrahydrofolate aminomethyltransferase ammonia forming, EC 2.1.2.10
   5,6,7,8-Tetrahydrofolate + S Aminomethyldihydrolipoylprotein → Ammonium + 5,10-Methylenetetrahydrofolate + Dihydrolipolprotein  (cytosol)
   Genes: Psychrobacter_glaciei_S31_bc26__testmultiplegenomes.RAST.CDS.1652 and Psychrobacter_glaciei_S31_bc26__testmultiplegenomes.RAST.CDS.1651

12. dihydrolipoylprotein NAD plus oxidoreductase, EC 1.8.1.4
   NAD+ + Dihydrolipolprotein ⇌ H+ + NADH + Lipoylprotein  (cytosol)
   Genes: Psychrobacter_glaciei_S31_bc26__testmultiplegenomes.RAST.CDS.1686 or Psychrobacter_glaciei_S31_bc26__testmultiplegenomes.RAST.CDS.1685

13. glycine lipoylprotein oxidoreductase decarboxylating and acceptor aminomethylating, EC 1.4.4.2
   H+ + Glycine + Lipoylprotein → CO2 + S Aminomethyldihydrolipoylprotein  (cytosol)
   Genes: Psychrobacter_glaciei_S31_bc26__testmultiplegenomes.RAST.CDS.1654

14. succinyl CoA glycine C succinyltransferase decarboxylating, EC 2.3.1.37
   H+ + Glycine + Succinyl-CoA → CO2 + 5-Amino-4-oxopentanoate + CoA  (cytosol)
   Genes: unknown gene

15. 3 Phospho D glycerate NAD plus 2 oxidoreductase, EC 1.1.1.95
   NAD+ + 3-Phospho-D-glycerate ⇌ H+ + NADH + 3-Phosphohydroxypyruvate  (cytosol)
   Genes: Psychrobacter_glaciei_S31_bc26__testmultiplegenomes.RAST.CDS.78 or Psychrobacter_glaciei_S31_bc26__testmultiplegenomes.RAST.CDS.2222

16. 3 Phosphoserine 2 oxoglutarate aminotransferase, EC 2.6.1.52
   2-Oxoglutarate + O-Phospho-L-serine ⇌ L-Glutamate + 3-Phosphohydroxypyruvate  (cytosol)
   Genes: Psychrobacter_glaciei_S31_bc26__testmultiplegenomes.RAST.CDS.1169

17. ATP L homoserine O phosphotransferase, EC 2.7.1.39
   ATP + L-Homoserine → H+ + ADP + O-Phospho-L-homoserine  (cytosol)
   Genes: Psychrobacter_glaciei_S31_bc26__testmultiplegenomes.RAST.CDS.2846 or Psychrobacter_glaciei_S31_bc26__testmultiplegenomes.RAST.CDS.882

18. O phospho L homoserine phosphate lyase adding waterL threonine forming, EC 4.2.3.1, 4.2.99.2
   H2O + O-Phospho-L-homoserine → Phosphate + L-Threonine  (cytosol)
   Genes: Psychrobacter_glaciei_S31_bc26__testmultiplegenomes.RAST.CDS.2750

19. L threonine ammonia lyase 2 oxobutanoate forming, EC 4.3.1.19
   L-Threonine → Ammonium + 2-Oxobutanoate  (cytosol)
   Genes: Psychrobacter_glaciei_S31_bc26__testmultiplegenomes.RAST.CDS.1135

20. aminoacetone oxygen oxidoreductasedeaminating, EC 1.4.3.21, 1.4.3.4
   H2O + O2 + Aminoacetone → Ammonium + Hydrogen peroxide + Methylglyoxal  (cytosol)
   Genes: Psychrobacter_glaciei_S31_bc26__testmultiplegenomes.RAST.CDS.744

21. R08557, EC 1.1.1.1
   NAD+ + Choline ⇌ H+ + NADH + Betaine aldehyde  (cytosol)
   Genes: Psychrobacter_glaciei_S31_bc26__testmultiplegenomes.RAST.CDS.592 or (Psychrobacter_glaciei_S31_bc26__testmultiplegenomes.RAST.CDS.8 or Psychrobacter_glaciei_S31_bc26__testmultiplegenomes.RAST.CDS.2831 or Psychrobacter_glaciei_S31_bc26__testmultiplegenomes.RAST.CDS.1175)

22. p cumic alcohol NAD plus oxidoreductase, EC 1.2.1.8
   H2O + NAD+ + Betaine aldehyde → 2 H+ + NADH + Glycine betaine  (cytosol)
   Genes: Psychrobacter_glaciei_S31_bc26__testmultiplegenomes.RAST.CDS.591

23. p Cumic alcohol NADP plus oxidoreductase, EC 1.2.1.8
   H2O + NADP+ + Betaine aldehyde → 2 H+ + NADPH + Glycine betaine  (cytosol)
   Genes: Psychrobacter_glaciei_S31_bc26__testmultiplegenomes.RAST.CDS.591

Genes: Psychrobacter_glaciei_S31_bc26__testmultiplegenomes.RAST.CDS.1481, Psychrobacter_glaciei_S31_bc26__testmultiplegenomes.RAST.CDS.1135, Psychrobacter_glaciei_S31_bc26__testmultiplegenomes.RAST.CDS.2449, Psychrobacter_glaciei_S31_bc26__testmultiplegenomes.RAST.CDS.1753, Psychrobacter_glaciei_S31_bc26__testmultiplegenomes.RAST.CDS.247, Psychrobacter_glaciei_S31_bc26__testmultiplegenomes.RAST.CDS.959, Psychrobacter_glaciei_S31_bc26__testmultiplegenomes.RAST.CDS.2325, Psychrobacter_glaciei_S31_bc26__testmultiplegenomes.RAST.CDS.2450, Psychrobacter_glaciei_S31_bc26__testmultiplegenomes.RAST.CDS.2750, Psychrobacter_glaciei_S31_bc26__testmultiplegenomes.RAST.CDS.78, Psychrobacter_glaciei_S31_bc26__testmultiplegenomes.RAST.CDS.2222, Psychrobacter_glaciei_S31_bc26__testmultiplegenomes.RAST.CDS.2846, Psychrobacter_glaciei_S31_bc26__testmultiplegenomes.RAST.CDS.882, Psychrobacter_glaciei_S31_bc26__testmultiplegenomes.RAST.CDS.2367, Psychrobacter_glaciei_S31_bc26__testmultiplegenomes.RAST.CDS.681, Psychrobacter_glaciei_S31_bc26__testmultiplegenomes.RAST.CDS.744, Psychrobacter_glaciei_S31_bc26__testmultiplegenomes.RAST.CDS.591, Psychrobacter_glaciei_S31_bc26__testmultiplegenomes.RAST.CDS.2141, Psychrobacter_glaciei_S31_bc26__testmultiplegenomes.RAST.CDS.2139, Psychrobacter_glaciei_S31_bc26__testmultiplegenomes.RAST.CDS.1169, Psychrobacter_glaciei_S31_bc26__testmultiplegenomes.RAST.CDS.1654, Psychrobacter_glaciei_S31_bc26__testmultiplegenomes.RAST.CDS.1686, Psychrobacter_glaciei_S31_bc26__testmultiplegenomes.RAST.CDS.1685, Psychrobacter_glaciei_S31_bc26__testmultiplegenomes.RAST.CDS.1652, Psychrobacter_glaciei_S31_bc26__testmultiplegenomes.RAST.CDS.1651, Psychrobacter_glaciei_S31_bc26__testmultiplegenomes.RAST.CDS.592, Psychrobacter_glaciei_S31_bc26__testmultiplegenomes.RAST.CDS.8, Psychrobacter_glaciei_S31_bc26__testmultiplegenomes.RAST.CDS.2831, Psychrobacter_glaciei_S31_bc26__testmultiplegenomes.RAST.CDS.1175